A KEGG organism pathway
Organism: Lactobacillus amylovorus 30SC (Prokaryotes > Bacteria > Bacilli > Lactobacillus)
Genes are placed on KEGG's reference pathway by orthology. The organism may not use every step.

## Reactions
* Dihydropteroate => Dihydrofolate. ATP + Dihydropteroate + L-Glutamate <=> ADP + Orthophosphate + Dihydrofolate (R02237, EC 6.3.2.12, 6.3.2.17). Catalysed by dihydrofolate synthase / folylpolyglutamate synthase: LAC30SC_03965.
* Dihydrofolate <=> Tetrahydrofolate. Tetrahydrofolate + NAD+ <=> Dihydrofolate + NADH + H+ (R00936, EC 1.5.1.3). Catalysed by dihydrofolate reductase: LAC30SC_04520.
* Dihydrofolate <=> Tetrahydrofolate. Tetrahydrofolate + NADP+ <=> Dihydrofolate + NADPH + H+ (R00939, EC 1.5.1.3). Catalysed by dihydrofolate reductase: LAC30SC_04520.
* Dihydrofolate <=> Folate. Dihydrofolate + NAD+ <=> Folate + NADH + H+ (R02235, EC 1.5.1.3). Catalysed by dihydrofolate reductase: LAC30SC_04520.
* Folate => Tetrahydrofolate. Tetrahydrofolate + 2 NAD+ <=> Folate + 2 NADH + 2 H+ (R00937, EC 1.5.1.3). Catalysed by dihydrofolate reductase: LAC30SC_04520.
* Tetrahydrofolate <=> THF-L-glutamate. ATP + Tetrahydrofolate + L-Glutamate <=> ADP + Orthophosphate + THF-L-glutamate (R00942, EC 6.3.2.17). Catalysed by dihydrofolate synthase / folylpolyglutamate synthase: LAC30SC_03965.
* Folate => Tetrahydrofolate. Tetrahydrofolate + 2 NADP+ <=> Folate + 2 NADPH + 2 H+ (R00940, EC 1.5.1.3). Catalysed by dihydrofolate reductase: LAC30SC_04520.
* Dihydrofolate <=> Folate. Dihydrofolate + NADP+ <=> Folate + NADPH + H+ (R02236, EC 1.5.1.3). Catalysed by dihydrofolate reductase: LAC30SC_04520.
* 7,8-Dihydrobiopterin => Tetrahydrobiopterin. Tetrahydrobiopterin + NADP+ <=> 7,8-Dihydrobiopterin + NADPH + H+ (R11765, EC 1.5.1.3). Catalysed by dihydrofolate reductase: LAC30SC_04520.
* THF-polyglutamate <=> THF-polyglutamate. ATP + THF-polyglutamate(n) + L-Glutamate <=> ADP + Orthophosphate + THF-polyglutamate(n+1) (R04241, EC 6.3.2.17). Catalysed by dihydrofolate synthase / folylpolyglutamate synthase: LAC30SC_03965.

This pathway is Folate biosynthesis - Lactobacillus amylovorus 30SC.
KEGG pathway lai00790
Class: Metabolism > Metabolism of cofactors and vitamins
